Organism: Callithrix jacchus

Ligands in cell-cell communication lists:
APP: listed by ConnectomeDB2025; inferred from the human pair; PMID 22734645

Receptor: LRP10